# Photosynthesis > photophosphorylation > photosystem II > assembly > assembly factor (LTO1)

Organism: Salvia bowleyana
Source: MapMan bin assignment (PLAZA 5.0)

Genes assigned to this bin (1):
- SalBow3G0555

Identifier: 1.1.1.3.18
Parent bin: Photosynthesis > photophosphorylation > photosystem II > assembly
